Pathway: Arginine biosynthesis - Cronobacter condimenti
KEGG pathway ccon00220
Organism: Cronobacter condimenti (Prokaryotes > Bacteria > Enterobacteria > Cronobacter)
Genes are placed on KEGG's reference pathway by orthology. The organism may not use every step.
Class: Metabolism > Amino acid metabolism

Ornithine biosynthesis, glutamate => ornithine (module M00028, complete in this genome):
1) L-Glutamate => N-Acetyl-L-glutamate. Acetyl-CoA + L-Glutamate <=> CoA + N-Acetyl-L-glutamate (R00259, EC 2.3.1.1). Catalysed by amino-acid N-acetyltransferase: AFK62_15885.
2) N-Acetyl-L-glutamate => N-Acetyl-L-glutamate 5-phosphate. ATP + N-Acetyl-L-glutamate <=> ADP + N-Acetyl-L-glutamate 5-phosphate (R02649, EC 2.7.2.8). Catalysed by acetylglutamate kinase: AFK62_01105.
3) N-Acetyl-L-glutamate 5-phosphate => N-Acetyl-L-glutamate 5-semialdehyde. N-Acetyl-L-glutamate 5-semialdehyde + Orthophosphate + NADP+ <=> N-Acetyl-L-glutamate 5-phosphate + NADPH + H+ (R03443, EC 1.2.1.38). Catalysed by N-acetyl-gamma-glutamyl-phosphate reductase: AFK62_01100.
4) N-Acetyl-L-glutamate 5-semialdehyde => N-Acetylornithine. N-Acetylornithine + 2-Oxoglutarate <=> N-Acetyl-L-glutamate 5-semialdehyde + L-Glutamate (R02283, EC 2.6.1.11). Catalysed by acetylornithine/N-succinyldiaminopimelate aminotransferase: argD (AFK62_18430).
5) N-Acetylornithine => L-Ornithine. N-Acetylornithine + H2O <=> Acetate + L-Ornithine (R00669, EC 3.5.1.16). Catalysed by acetylornithine deacetylase: AFK62_01095.

Arginine biosynthesis, ornithine => arginine (module M00844, complete in this genome):
1) Carbamoyl phosphate + L-Ornithine => L-Citrulline. Carbamoyl phosphate + L-Ornithine <=> Orthophosphate + L-Citrulline (R01398, EC 2.1.3.3). Catalysed by ornithine carbamoyltransferase: AFK62_02615, AFK62_02640.
2) L-Citrulline + L-Aspartate => N-(L-Arginino)succinate. ATP + L-Citrulline + L-Aspartate <=> AMP + Diphosphate + N-(L-Arginino)succinate (R01954, EC 6.3.4.5). Catalysed by argininosuccinate synthase: AFK62_01110.
3) N-(L-Arginino)succinate => L-Arginine + Fumarate. N-(L-Arginino)succinate <=> Fumarate + L-Arginine (R01086, EC 4.3.2.1). Catalysed by argininosuccinate lyase: AFK62_01115.

Ornithine-ammonia cycle (module M00978, partly present):
1) Ammonia => L-Glutamine. ATP + L-Glutamate + Ammonia <=> ADP + Orthophosphate + L-Glutamine (R00253, EC 6.3.1.2). Catalysed by glutamine synthetase: glnA (AFK62_19850).
2) L-Glutamine => Carbamoyl phosphate. 2 ATP + L-Glutamine + HCO3- + H2O <=> 2 ADP + Orthophosphate + L-Glutamate + Carbamoyl phosphate (R00575, EC 6.3.5.5). Catalysed by carbamoyl-phosphate synthase large subunit: carB (AFK62_03440); carbamoyl-phosphate synthase small subunit: AFK62_03435.
3) Carbamoyl phosphate => L-Citrulline. Reaction R01398 (AFK62_02615, AFK62_02640), as in step 1 of module M00844.
4) L-Citrulline => N-(L-Arginino)succinate. Reaction R01954 (AFK62_01110), as in step 2 of module M00844.
5) N-(L-Arginino)succinate => L-Arginine. Reaction R01086 (AFK62_01115), as in step 3 of module M00844.
6) L-Arginine => CO2 + Ammonia. Reaction R13308. No gene is listed for this step.

Further reactions:
* N-Acetyl-L-citrulline => L-Citrulline. N-Acetyl-L-citrulline + H2O <=> Acetate + L-Citrulline (R09107, EC 3.5.1.16). Catalysed by acetylornithine deacetylase: AFK62_01095.
* L-Arginine => L-Ornithine + Urea. L-Arginine + H2O <=> L-Ornithine + Urea (R00551, EC 3.5.3.1). Catalysed by arginase: AFK62_20485.
* Ammonia <=> Carbamoyl phosphate. ATP + Ammonia + HCO3- <=> ADP + Carbamoyl phosphate + H2O (R00150, EC 2.7.2.2). Catalysed by carbamate kinase: AFK62_02620.
* L-Arginine <=> L-Citrulline. L-Arginine + H2O <=> L-Citrulline + Ammonia (R00552, EC 3.5.3.6). Catalysed by arginine deiminase: AFK62_02625.
* L-Glutamine => Ammonia. L-Glutamine + H2O <=> L-Glutamate + Ammonia (R00256, EC 3.5.1.2, 6.3.5.5). Catalysed by glutaminase: AFK62_09740; carbamoyl-phosphate synthase large subunit: carB; carbamoyl-phosphate synthase small subunit: AFK62_03435.
* Urea <=> Urea-1-carboxylate. ATP + Urea + HCO3- <=> ADP + Orthophosphate + Urea-1-carboxylate (R00774, EC 6.3.4.6). Catalysed by urea/guanidine carboxylase: AFK62_09845, AFK62_19285.
* Urea-1-carboxylate => CO2. Urea-1-carboxylate + H2O <=> 2 CO2 + 2 Ammonia (R00005, EC 3.5.1.54). Catalysed by allophanate hydrolase: AFK62_09850.
* 2-Oxoglutarate => L-Glutamate. L-Alanine + 2-Oxoglutarate <=> Pyruvate + L-Glutamate (R00258, EC 2.6.1.2). Catalysed by alanine-synthesizing transaminase: AFK62_13435.
* 2-Oxoglutarate => L-Glutamate. L-Aspartate + 2-Oxoglutarate <=> Oxaloacetate + L-Glutamate (R00355, EC 2.6.1.1). Catalysed by aspartate aminotransferase: AFK62_07110.

Modules complete in this genome:
* Ornithine biosynthesis, glutamate => ornithine (M00028)
* Arginine biosynthesis, ornithine => arginine (M00844)
